Pathway: Cyanoamino acid metabolism - Moraxella ovis
KEGG pathway moi00460
Organism: Moraxella ovis (Prokaryotes > Bacteria > other Gammaproteobacteria > Moraxella)
Projected from a reference pathway through KEGG orthologs, so not all of it need apply to this organism.
Class: Metabolism > Metabolism of other amino acids

Reactions:
* L-Asparagine => L-Aspartate. L-Asparagine + H2O <=> L-Aspartate + Ammonia (R00485, EC 3.5.1.1). Catalysed by L-asparaginase: MOVS_06205.
* Glycine <=> L-Serine. 5,10-Methylenetetrahydrofolate + Glycine + H2O <=> Tetrahydrofolate + L-Serine (R00945, EC 2.1.2.1). Catalysed by glycine hydroxymethyltransferase: glyA (MOVS_01510).
